# Phenylalanine, tyrosine and tryptophan biosynthesis - Limnospira fusiformis
KEGG pathway lfs00400
Organism: Limnospira fusiformis (Prokaryotes > Bacteria > Cyanobacteriota > Limnospira)
Derived from the reference map by orthology, which does not show that the pathway is active here.
Class: Metabolism > Amino acid metabolism

## Tryptophan biosynthesis, chorismate => tryptophan (module M00023, complete in this genome)
1. Chorismate => Anthranilate. Chorismate + Ammonia <=> Anthranilate + Pyruvate + H2O (R00985, EC 4.1.3.27). Catalysed by anthranilate synthase component I: trpE (HFV01_15360); anthranilate synthase component II: HFV01_20915. Alternatively: Chorismate + L-Glutamine <=> Anthranilate + Pyruvate + L-Glutamate (R00986, EC 4.1.3.27). Catalysed by anthranilate synthase component I: trpE; anthranilate synthase component II: HFV01_20915.
2. Anthranilate <=> N-(5-Phospho-D-ribosyl)anthranilate. N-(5-Phospho-D-ribosyl)anthranilate + Diphosphate <=> Anthranilate + 5-Phospho-alpha-D-ribose 1-diphosphate (R01073, EC 2.4.2.18). Catalysed by anthranilate phosphoribosyltransferase: trpD (HFV01_30540).
3. N-(5-Phospho-D-ribosyl)anthranilate <=> 1-(2-Carboxyphenylamino)-1-deoxy-D-ribulose 5-phosphate (R03509, EC 5.3.1.24). Catalysed by phosphoribosylanthranilate isomerase: HFV01_24170.
4. 1-(2-Carboxyphenylamino)-1-deoxy-D-ribulose 5-phosphate <=> Indoleglycerol phosphate. 1-(2-Carboxyphenylamino)-1-deoxy-D-ribulose 5-phosphate <=> Indoleglycerol phosphate + CO2 + H2O (R03508, EC 4.1.1.48). Catalysed by indole-3-glycerol phosphate synthase: trpC (HFV01_22140).
5. Indoleglycerol phosphate <=> L-Tryptophan. L-Serine + Indoleglycerol phosphate <=> L-Tryptophan + D-Glyceraldehyde 3-phosphate + H2O (R02722, EC 4.2.1.20). Catalysed by tryptophan synthase alpha chain: trpA (HFV01_15860); tryptophan synthase beta chain: trpB (HFV01_10725).

## Shikimate pathway, phosphoenolpyruvate + erythrose-4P => chorismate (module M00022, partly present)
1. Phosphoenolpyruvate + D-Erythrose 4-phosphate => 2-Dehydro-3-deoxy-D-arabino-heptonate 7-phosphate. Phosphoenolpyruvate + D-Erythrose 4-phosphate + H2O <=> 2-Dehydro-3-deoxy-D-arabino-heptonate 7-phosphate + Orthophosphate (R01826, EC 2.5.1.54). Catalysed by 3-deoxy-7-phosphoheptulonate synthase: aroF (HFV01_16255).
2. 2-Dehydro-3-deoxy-D-arabino-heptonate 7-phosphate => 3-Dehydroquinate. 2-Dehydro-3-deoxy-D-arabino-heptonate 7-phosphate <=> 3-Dehydroquinate + Orthophosphate (R03083, EC 4.2.3.4). Catalysed by 3-dehydroquinate synthase: HFV01_08410.
3. 3-Dehydroquinate <=> 3-Dehydroshikimate. 3-Dehydroquinate <=> 3-Dehydroshikimate + H2O (R03084, EC 4.2.1.10). Catalysed by 3-dehydroquinate dehydratase II: aroQ (HFV01_06645).
4. 3-Dehydroshikimate <=> Shikimate. Reaction R02413. No gene is listed for this step.
5. Shikimate => Shikimate 3-phosphate. ATP + Shikimate <=> ADP + Shikimate 3-phosphate (R02412, EC 2.7.1.71). Catalysed by shikimate kinase: HFV01_08090.
6. Shikimate 3-phosphate <=> 5-O-(1-Carboxyvinyl)-3-phosphoshikimate. Phosphoenolpyruvate + Shikimate 3-phosphate <=> Orthophosphate + 5-O-(1-Carboxyvinyl)-3-phosphoshikimate (R03460, EC 2.5.1.19). Catalysed by 3-phosphoshikimate 1-carboxyvinyltransferase: aroA (HFV01_04765).
7. 5-O-(1-Carboxyvinyl)-3-phosphoshikimate => Chorismate. 5-O-(1-Carboxyvinyl)-3-phosphoshikimate <=> Chorismate + Orthophosphate (R01714, EC 4.2.3.5). Catalysed by chorismate synthase: aroC (HFV01_08030).

## Phenylalanine biosynthesis, chorismate => phenylpyruvate => phenylalanine (module M00024, partly present)
1. Chorismate <=> Prephenate (R01715, EC 5.4.99.5). Catalysed by chorismate mutase: aroH (HFV01_28115).
2. Prephenate => Phenylpyruvate. Prephenate <=> Phenylpyruvate + H2O + CO2 (R01373, EC 4.2.1.51). Catalysed by prephenate dehydratase: pheA (HFV01_04575).
3. Phenylpyruvate <=> L-Phenylalanine. L-Phenylalanine + 2-Oxoglutarate <=> Phenylpyruvate + L-Glutamate (R00694, EC 2.6.1.1, 2.6.1.9). Catalysed by aspartate aminotransferase: HFV01_11910; histidinol-phosphate aminotransferase: HFV01_00735.

## Further reactions
  3-(4-Hydroxyphenyl)pyruvate <=> L-Tyrosine. L-Tyrosine + 2-Oxoglutarate <=> 3-(4-Hydroxyphenyl)pyruvate + L-Glutamate (R00734, EC 2.6.1.1, 2.6.1.9). Catalysed by aspartate aminotransferase: HFV01_11910; histidinol-phosphate aminotransferase: HFV01_00735.
  L-Arogenate => L-Tyrosine. L-Arogenate + NADP+ <=> L-Tyrosine + CO2 + NADPH + H+ (R00733, EC 1.3.1.78). Catalysed by arogenate dehydrogenase (NADP+): HFV01_14730.
  L-Arogenate => L-Phenylalanine. L-Arogenate <=> L-Phenylalanine + H2O + CO2 (R00691, EC 4.2.1.51). Catalysed by prephenate dehydratase: pheA.
  Indoleglycerol phosphate <=> Indole. Indoleglycerol phosphate <=> Indole + D-Glyceraldehyde 3-phosphate (R02340, EC 4.2.1.20). Catalysed by tryptophan synthase alpha chain: trpA; tryptophan synthase beta chain: trpB.
  Indole => L-Tryptophan. L-Serine + Indole <=> L-Tryptophan + H2O (R00674, EC 4.2.1.20). Catalysed by tryptophan synthase alpha chain: trpA; tryptophan synthase beta chain: trpB.

## Modules complete in this genome
  Tryptophan biosynthesis, chorismate => tryptophan (M00023)
